Organism: Mus musculus (translated from human by orthology)
Evidence: text mining, prediction, high-throughput screens or automatic expansion of pathway diagrams; not curated as such by hand

Text-mined or predicted regulation:
Transcription factors without a cited paper, each regulates transcription of [this gene product]: Cebpa, E2f4, Egr1, Ets1, Hnf4a, Tfap2c, Znf263 [PAZAR, DoRothEA confidence D]

Target: Pex11g
Identifier: Q6P6M5
Protein name: Peroxisomal membrane protein 11C